Organism: Marchantia polymorpha
Source: MapMan bin assignment (PLAZA 5.0)

Serine C-palmitoyltransferase complex (2):
Mapoly0006s0093, Mapoly0025s0004

Delta-8 desaturase (2):
Mapoly0068s0037, Mapoly0184s0017

Fatty acid 2-hydroxylase (3):
Mapoly0028s0041, Mapoly0086s0063, Mapoly0070s0052

Ceramide glucosyltransferase (1):
Mapoly0082s0037

Ceramide kinase (1):
Mapoly0032s0128

Glycosylinositol phosphorylceramide (GIPC) (4):
Mapoly0001s0350, Mapoly0006s0046, Mapoly0009s0041, Mapoly0056s0104

Serine C-palmitoyltransferase regulator (1):
Mapoly0075s0026

Ketosphinganine reductase (1):
Mapoly0005s0172

Sphingobase hydroxylase (1):
Mapoly0079s0003

Delta-4 desaturase (1):
Mapoly0083s0054

Ceramide synthase (3):
Mapoly0001s0204, Mapoly0119s0040, Mapoly0154s0016

Sphingosine transfer protein (1):
Mapoly0002s0185

Sphingoid long-chain base kinase (1):
Mapoly0012s0022

Sphingoid long-chain base phosphate phosphatase (1):
Mapoly0023s0042

MapMan bin: Lipid metabolism > sphingolipid biosynthesis
Identifier: 5.4
Parent bin: Lipid metabolism
Child terms with annotated genes: Lipid metabolism > sphingolipid biosynthesis > serine C-palmitoyltransferase complex (2); Lipid metabolism > sphingolipid biosynthesis > delta-8 sphingolipid desaturase (SLD) (2); Lipid metabolism > sphingolipid biosynthesis > sphingolipid fatty acid 2-hydroxylase (FAH) (3); Lipid metabolism > sphingolipid biosynthesis > ceramide glucosyltransferase (GCS) (1); Lipid metabolism > sphingolipid biosynthesis > ceramide kinase (1); Lipid metabolism > sphingolipid biosynthesis > glycosylinositol phosphorylceramide (GIPC) biosynthesis (4); Lipid metabolism > sphingolipid biosynthesis > serine C-palmitoyltransferase regulator (ORM) (1); Lipid metabolism > sphingolipid biosynthesis > ketosphinganine reductase (TSC10) (1); Lipid metabolism > sphingolipid biosynthesis > sphingobase hydroxylase (SBH) (1); Lipid metabolism > sphingolipid biosynthesis > delta-4 sphingolipid desaturase (DSD) (1); Lipid metabolism > sphingolipid biosynthesis > ceramide synthase (LOH) (3); Lipid metabolism > sphingolipid biosynthesis > sphingosine transfer protein (1); Lipid metabolism > sphingolipid biosynthesis > sphingoid long-chain base kinase (1); Lipid metabolism > sphingolipid biosynthesis > sphingoid long-chain base phosphate phosphatase (1)
